Pathway: Alanine, aspartate and glutamate metabolism - Pseudozyma flocculosa
KEGG pathway pfp00250
Organism: Pseudozyma flocculosa (Eukaryotes > Fungi > Basidiomycetes > Ustilaginomycetes)
The steps and any description are KEGG's general ones. This genome's genes are matched to them by orthology.
Class: Metabolism > Amino acid metabolism

GABA (gamma-Aminobutyrate) shunt (module M00027, complete in this genome):
1. L-Glutamate => 4-Aminobutanoate. L-Glutamate <=> 4-Aminobutanoate + CO2 (R00261, EC 4.1.1.15). Catalysed by glutamate decarboxylase: PFL1_02083, PFL1_06520.
2. 4-Aminobutanoate <=> Succinate semialdehyde. 4-Aminobutanoate + 2-Oxoglutarate <=> Succinate semialdehyde + L-Glutamate (R01648, EC 2.6.1.19). Catalysed by 4-aminobutyrate aminotransferase: PFL1_00916; 4-aminobutyrate aminotransferase / (S)-3-amino-2-methylpropionate transaminase: PFL1_02399.
3. Succinate semialdehyde => Succinate. Succinate semialdehyde + NAD+ + H2O <=> Succinate + NADH + H+ (R00713, EC 1.2.1.16). Catalysed by succinate-semialdehyde dehydrogenase / glutarate-semialdehyde dehydrogenase: PFL1_05237. Alternatively: Succinate semialdehyde + NADP+ + H2O <=> Succinate + NADPH + H+ (R00714, EC 1.2.1.16, 1.2.1.79). Catalysed by succinate-semialdehyde dehydrogenase / glutarate-semialdehyde dehydrogenase: PFL1_05237.

Further reactions:
L-Glutamate <=> Ammonia + 2-Oxoglutarate. L-Glutamate + NAD+ + H2O <=> 2-Oxoglutarate + Ammonia + NADH + H+ (R00243, EC 1.4.1.2). Catalysed by glutamate dehydrogenase: PFL1_06253.
L-Glutamine + 2-Oxoglutarate => L-Glutamate. 2 L-Glutamate + NAD+ <=> L-Glutamine + 2-Oxoglutarate + NADH + H+ (R00093, EC 1.4.1.14). Catalysed by glutamate synthase (NADH): PFL1_06431.
L-Glutamate <=> Ammonia + 2-Oxoglutarate. L-Glutamate + NADP+ + H2O <=> 2-Oxoglutarate + Ammonia + NADPH + H+ (R00248, EC 1.4.1.4). Catalysed by glutamate dehydrogenase (NADP+): PFL1_03902.
L-Glutamate => L-Glutamine. ATP + L-Glutamate + Ammonia <=> ADP + Orthophosphate + L-Glutamine (R00253, EC 6.3.1.2). Catalysed by glutamine synthetase: PFL1_02251, PFL1_00680.
L-Glutamine => Ammonia + L-Glutamate. L-Glutamine + H2O <=> L-Glutamate + Ammonia (R00256, EC 6.3.5.5). Catalysed by carbamoyl-phosphate synthase large subunit: PFL1_06642; carbamoyl-phosphate synthase small subunit: PFL1_03218; carbamoyl-phosphate synthase / aspartate carbamoyltransferase: PFL1_02607.
L-Glutamine => Carbamoyl phosphate. 2 ATP + L-Glutamine + HCO3- + H2O <=> 2 ADP + Orthophosphate + L-Glutamate + Carbamoyl phosphate (R00575, EC 6.3.5.5). Catalysed by carbamoyl-phosphate synthase large subunit: PFL1_06642; carbamoyl-phosphate synthase small subunit: PFL1_03218; carbamoyl-phosphate synthase / aspartate carbamoyltransferase: PFL1_02607.
2-Oxoglutaramate => 2-Oxoglutarate. 2-Oxoglutaramate + H2O <=> 2-Oxoglutarate + Ammonia (R00269, EC 3.5.1.3). Catalysed by omega-amidase: PFL1_01731.
L-Glutamine => D-Glucosamine 6-phosphate. L-Glutamine + D-Fructose 6-phosphate <=> L-Glutamate + D-Glucosamine 6-phosphate (R00768, EC 2.6.1.16). Catalysed by glutamine---fructose-6-phosphate transaminase (isomerizing): PFL1_05458.
L-Glutamine => 5-Phosphoribosylamine. 5-Phosphoribosylamine + Diphosphate + L-Glutamate <=> L-Glutamine + 5-Phospho-alpha-D-ribose 1-diphosphate + H2O (R01072, EC 2.4.2.14). Catalysed by amidophosphoribosyltransferase: PFL1_02032.
(S)-1-Pyrroline-5-carboxylate <=> L-Glutamate. (S)-1-Pyrroline-5-carboxylate + NAD+ + 2 H2O <=> L-Glutamate + NADH + H+ (R00707, EC 1.2.1.88). Catalysed by 1-pyrroline-5-carboxylate dehydrogenase: PFL1_04271.
(S)-1-Pyrroline-5-carboxylate <=> L-Glutamate. (S)-1-Pyrroline-5-carboxylate + NADP+ + 2 H2O <=> L-Glutamate + NADPH + H+ (R00708, EC 1.2.1.88). Catalysed by 1-pyrroline-5-carboxylate dehydrogenase: PFL1_04271.
L-Alanine <=> Pyruvate. L-Alanine + 2-Oxoglutarate <=> Pyruvate + L-Glutamate (R00258, EC 2.6.1.2). Catalysed by alanine transaminase: PFL1_01174.
L-Alanine => Pyruvate. L-Alanine + Glyoxylate <=> Pyruvate + Glycine (R00369, EC 2.6.1.44). Catalysed by alanine-glyoxylate transaminase / serine-glyoxylate transaminase / serine-pyruvate transaminase: PFL1_01917.
2-Oxosuccinamate => Oxaloacetate. 2-Oxosuccinamate + H2O <=> Oxaloacetate + Ammonia (R00348, EC 3.5.1.3). Catalysed by omega-amidase: PFL1_01731.
L-Aspartate <=> Oxaloacetate. L-Aspartate + 2-Oxoglutarate <=> Oxaloacetate + L-Glutamate (R00355, EC 2.6.1.1). Catalysed by aspartate aminotransferase, cytoplasmic: PFL1_01419, PFL1_03508; aspartate aminotransferase, mitochondrial: PFL1_03411.
L-Aspartate <=> L-Asparagine. ATP + L-Aspartate + L-Glutamine + H2O <=> AMP + Diphosphate + L-Asparagine + L-Glutamate (R00578, EC 6.3.5.4). Catalysed by asparagine synthase (glutamine-hydrolysing): PFL1_00305.
L-Aspartate => N6-(1,2-Dicarboxyethyl)-AMP. GTP + IMP + L-Aspartate <=> GDP + Orthophosphate + N6-(1,2-Dicarboxyethyl)-AMP (R01135, EC 6.3.4.4). Catalysed by adenylosuccinate synthase: PFL1_06432.
N6-(1,2-Dicarboxyethyl)-AMP => Fumarate. N6-(1,2-Dicarboxyethyl)-AMP <=> Fumarate + AMP (R01083, EC 4.3.2.2). Catalysed by adenylosuccinate lyase: PFL1_01756.
L-Aspartate => N-Carbamoyl-L-aspartate. Carbamoyl phosphate + L-Aspartate <=> Orthophosphate + N-Carbamoyl-L-aspartate (R01397, EC 2.1.3.2). Catalysed by carbamoyl-phosphate synthase / aspartate carbamoyltransferase: PFL1_02607.
L-Aspartate => N-(L-Arginino)succinate. ATP + L-Citrulline + L-Aspartate <=> AMP + Diphosphate + N-(L-Arginino)succinate (R01954, EC 6.3.4.5). Catalysed by argininosuccinate synthase: PFL1_04297.
N-(L-Arginino)succinate => Fumarate. N-(L-Arginino)succinate <=> Fumarate + L-Arginine (R01086, EC 4.3.2.1). Catalysed by argininosuccinate lyase: PFL1_03759.

Modules complete in this genome:
GABA (gamma-Aminobutyrate) shunt (M00027)
